Organism: Peribacillus glennii. Proteins placed by automatic annotation (unreviewed entries).

Member: phosphatidylglycerol--prolipoprotein diacylglyceryl transferase (EC 2.5.1.145). Genes: lgt (D0466_10625, A0A372LF18)
  L-cysteinyl-[prolipoprotein] + a 1,2-diacyl-sn-glycero-3-phospho-(1'-sn-glycerol) = an S-1,2-diacyl-sn-glyceryl-L-cysteinyl-[prolipoprotein] + sn-glycerol 1-phosphate + H(+) [RHEA:56712]

Pathway: lipoprotein biosynthesis (diacylglyceryl transfer) (protein modification) in Peribacillus glennii.
